Cell wall polysaccharide biosynthesis in Mycolicibacterium vulneris

Class: Cell wall biogenesis. Proteins placed by automatic annotation (unreviewed entries).

Other members. Genes: B8W69_16800 (A0A1X2KXL5)
